# Peroxisome - Winslowiella toletana
KEGG pathway eto04146
Organism: Winslowiella toletana (Prokaryotes > Bacteria > Enterobacteria > Winslowiella)
The steps and any description are KEGG's general ones. This genome's genes are matched to them by orthology.
Class: Cellular Processes > Transport and catabolism

[Genes]
* fadD (RIN69_12900): long-chain-fatty-acid--CoA ligase FadD [K01897; EC 6.2.1.3]
* nudC (RIN69_20915): NAD(+) diphosphatase [K03426; EC 3.6.1.22]
* icd (RIN69_09645): NADP-dependent isocitrate dehydrogenase [K00031; EC 1.1.1.42]
* RIN69_05005: catalase [K03781; EC 1.11.1.6]
* katE (RIN69_10385): catalase HPII [K03781; EC 1.11.1.6]
* sodC (RIN69_10800): superoxide dismutase [Cu-Zn] SodC [K04565; EC 1.15.1.1]
* sodA (RIN69_00335): superoxide dismutase [Mn] [K04564; EC 1.15.1.1]
